A KEGG organism pathway
Organism: Leadbetterella byssophila (Prokaryotes > Bacteria > Bacteroidota > Leadbetterella)
The steps and any description are KEGG's general ones. This genome's genes are matched to them by orthology.

## Reaction sequence 1
(1) L-Aspartate => 4-Phospho-L-aspartate. ATP + L-Aspartate <=> ADP + 4-Phospho-L-aspartate (R00480, EC 2.7.2.4). Catalysed by aspartate kinase: Lbys_2056; bifunctional aspartokinase / homoserine dehydrogenase 1: Lbys_0631.
(2) 4-Phospho-L-aspartate => L-Aspartate 4-semialdehyde. L-Aspartate 4-semialdehyde + Orthophosphate + NADP+ <=> 4-Phospho-L-aspartate + NADPH + H+ (R02291, EC 1.2.1.11). Catalysed by aspartate-semialdehyde dehydrogenase: Lbys_2656.
(3) L-Aspartate 4-semialdehyde <=> L-Homoserine. L-Homoserine + NAD+ <=> L-Aspartate 4-semialdehyde + NADH + H+ (R01773, EC 1.1.1.3). Catalysed by bifunctional aspartokinase / homoserine dehydrogenase 1: Lbys_0631. Alternatively: L-Homoserine + NADP+ <=> L-Aspartate 4-semialdehyde + NADPH + H+ (R01775, EC 1.1.1.3). Catalysed by bifunctional aspartokinase / homoserine dehydrogenase 1: Lbys_0631.
(4) L-Homoserine => O-Phospho-L-homoserine. ATP + L-Homoserine <=> ADP + O-Phospho-L-homoserine (R01771, EC 2.7.1.39). Catalysed by homoserine kinase: Lbys_0630.
(5) O-Phospho-L-homoserine => L-Threonine. O-Phospho-L-homoserine + H2O <=> L-Threonine + Orthophosphate (R01466, EC 4.2.3.1). Catalysed by threonine synthase: Lbys_1908.

## Reaction sequence 2
(1) Glycine + Lipoylprotein <=> [Protein]-S8-aminomethyldihydrolipoyllysine + CO2 (R03425, EC 1.4.4.2). Catalysed by glycine cleavage system P protein (glycine dehydrogenase): Lbys_3209.
(2) [Protein]-S8-aminomethyldihydrolipoyllysine + Tetrahydrofolate <=> Dihydrolipoylprotein + 5,10-Methylenetetrahydrofolate + Ammonia (R04125, EC 2.1.2.10). Catalysed by glycine cleavage system T protein (aminomethyltransferase): Lbys_2552.
(3) Dihydrolipoylprotein => Lipoylprotein. Dihydrolipoylprotein + NAD+ <=> Lipoylprotein + NADH + H+ (R03815, EC 1.8.1.4). Catalysed by dihydrolipoyl dehydrogenase: Lbys_2718, Lbys_3490.
(4) From the substrate of step 2: Glycine + Tetrahydrofolate => Ammonia + 5,10-Methylenetetrahydrofolate. Glycine + Tetrahydrofolate + NAD+ <=> 5,10-Methylenetetrahydrofolate + Ammonia + CO2 + NADH + H+ (R01221, EC 1.4.1.27). Catalysed by glycine cleavage system P protein (glycine dehydrogenase): Lbys_3209; dihydrolipoyl dehydrogenase: Lbys_2718, Lbys_3490; glycine cleavage system T protein (aminomethyltransferase): Lbys_2552; glycine cleavage system H protein: Lbys_0445.

## Reaction sequence 3 (genes listed for only part of it)
(1) 3-Phospho-D-glycerate <=> 3-Phosphonooxypyruvate. 3-Phospho-D-glycerate + NAD+ <=> 3-Phosphonooxypyruvate + NADH + H+ (R01513, EC 1.1.1.95). Catalysed by D-3-phosphoglycerate dehydrogenase / 2-oxoglutarate reductase: Lbys_0229, Lbys_0364, Lbys_1245.
(2) 3-Phosphonooxypyruvate <=> O-Phospho-L-serine. O-Phospho-L-serine + 2-Oxoglutarate <=> 3-Phosphonooxypyruvate + L-Glutamate (R04173, EC 2.6.1.52). Catalysed by phosphoserine aminotransferase: Lbys_0633, Lbys_1176.
(3) O-Phospho-L-serine => L-Serine. Reaction R00582. No gene is listed for this step.

## Further reactions
  Glycine <=> L-Serine. 5,10-Methylenetetrahydrofolate + Glycine + H2O <=> Tetrahydrofolate + L-Serine (R00945, EC 2.1.2.1). Catalysed by glycine hydroxymethyltransferase: Lbys_1737.
  L-Serine => Pyruvate. L-Serine <=> Pyruvate + Ammonia (R00220, EC 4.3.1.17, 4.3.1.19). Catalysed by L-serine dehydratase: Lbys_1842; threonine dehydratase: Lbys_2830.
  L-Threonine <=> Glycine. L-Threonine <=> Glycine + Acetaldehyde (R00751, EC 4.1.2.48). Catalysed by threonine aldolase: Lbys_1431.
  Glycine <=> L-2-Amino-3-oxobutanoic acid. Acetyl-CoA + Glycine <=> CoA + L-2-Amino-3-oxobutanoic acid (R00371, EC 2.3.1.29). Catalysed by glycine C-acetyltransferase: Lbys_2773, Lbys_3455.
  Glycine <=> L-Allothreonine. L-Allothreonine <=> Glycine + Acetaldehyde (R06171, EC 4.1.2.48). Catalysed by threonine aldolase: Lbys_1431.
  L-Threonine => 2-Oxobutanoate. L-Threonine <=> 2-Oxobutanoate + Ammonia (R00996, EC 4.3.1.19). Catalysed by threonine dehydratase: Lbys_2830.
  L-Serine => Phosphatidylserine. CDP-diacylglycerol + L-Serine <=> CMP + Phosphatidylserine (R01800, EC 2.7.8.8). Catalysed by CDP-diacylglycerol---serine O-phosphatidyltransferase: Lbys_1467.
  L-Serine => L-Tryptophan. L-Serine + Indoleglycerol phosphate <=> L-Tryptophan + D-Glyceraldehyde 3-phosphate + H2O (R02722, EC 4.2.1.20). Catalysed by tryptophan synthase alpha chain: Lbys_1967; tryptophan synthase beta chain: Lbys_2384.
  D-Glycerate => 2-Phospho-D-glycerate. D-Glycerate + ATP <=> 2-Phospho-D-glycerate + ADP (R08572, EC 2.7.1.165). Catalysed by glycerate 2-kinase: Lbys_3086.
  2-Phospho-D-glycerate <=> 3-Phospho-D-glycerate (R01518, EC 5.4.2.12). Catalysed by 2,3-bisphosphoglycerate-independent phosphoglycerate mutase: Lbys_1671.

## Compounds on the reference map, across all species
CO2; Ammonia; Pyruvate; Glycine; Glyoxylate; L-Aspartate; L-Serine; L-Tryptophan; L-Cysteine; Tetrahydrofolate; 2-Oxobutanoate; Choline; 5,10-Methylenetetrahydrofolate; Hydroxypyruvate; L-Threonine; 3-Phospho-D-glycerate; Sarcosine; D-Glycerate; L-Homoserine; Creatine; 5-Aminolevulinate; L-Aspartate 4-semialdehyde; Methylglyoxal; Betaine aldehyde; Guanidinoacetate; 2-Phospho-D-glycerate; Betaine; D-Serine; 1,3-Diaminopropane; O-Phospho-L-serine; N,N-Dimethylglycine; O-Phospho-L-homoserine; [Protein]-S8-aminomethyldihydrolipoyllysine; Aminoacetone; Lipoylprotein; L-Cystathionine; Phosphatidylserine; Dihydrolipoylprotein; 4-Phospho-L-aspartate; (R)-1-Aminopropan-2-ol; 3-Phosphonooxypyruvate; L-2,4-Diaminobutanoate; L-2-Amino-3-oxobutanoic acid; L-Allothreonine; Ectoine; N(gamma)-Acetyldiaminobutyrate; 5-Hydroxyectoine; N(alpha)-Acetyl-L-2,4-diaminobutyrate

The pathway described above: Glycine, serine and threonine metabolism - Leadbetterella byssophila
KEGG pathway lby00260
Class: Metabolism > Amino acid metabolism

Serine is derived from 3-phospho-D-glycerate, an intermediate of glycolysis, and glycine is derived from serine. Threonine is an essential amino acid, which animals cannot synthesize. In bacteria and plants, threonine is derived from aspartate.

## Modules complete in this genome
  Threonine biosynthesis, aspartate => homoserine => threonine (M00018)
  Glycine cleavage system (M00621)

## Related pathways
  Glycolysis / Gluconeogenesis; Citrate cycle (TCA cycle); Purine metabolism; Alanine, aspartate and glutamate metabolism; Cysteine and methionine metabolism; Valine, leucine and isoleucine biosynthesis; Lysine biosynthesis; Arginine and proline metabolism; Cyanoamino acid metabolism; D-Amino acid metabolism; Glycerophospholipid metabolism; Sphingolipid metabolism; Pyruvate metabolism; Glyoxylate and dicarboxylate metabolism; Propanoate metabolism; Methane metabolism; Porphyrin metabolism; Sulfur metabolism
